Pathway: Butanoate metabolism - Crotalus tigris (Tiger rattlesnake)
KEGG pathway ctig00650
Organism: Crotalus tigris (Tiger rattlesnake) (Eukaryotes > Animals > Reptiles > Squamata)
Derived from the reference map by orthology, which does not show that the pathway is active here.
Class: Metabolism > Carbohydrate metabolism

[GABA (gamma-Aminobutyrate) shunt (module M00027, complete in this genome)]
1. L-Glutamate => 4-Aminobutanoate. L-Glutamate <=> 4-Aminobutanoate + CO2 (R00261, EC 4.1.1.15). Catalysed by glutamate decarboxylase: 120313867, GAD2 (120314522), GAD1 (120316345).
2. 4-Aminobutanoate <=> Succinate semialdehyde. 4-Aminobutanoate + 2-Oxoglutarate <=> Succinate semialdehyde + L-Glutamate (R01648, EC 2.6.1.19). Catalysed by 4-aminobutyrate aminotransferase / (S)-3-amino-2-methylpropionate transaminase: ABAT (120310883).
3. Succinate semialdehyde => Succinate. Succinate semialdehyde + NAD+ + H2O <=> Succinate + NADH + H+ (R00713, EC 1.2.1.24). Catalysed by succinate-semialdehyde dehydrogenase: ALDH5A1 (120300002).

[Ketone body biosynthesis, acetyl-CoA => acetoacetate/3-hydroxybutyrate/acetone (module M00088, partly present)]
1. Acetyl-CoA <=> Acetoacetyl-CoA. 2 Acetyl-CoA <=> CoA + Acetoacetyl-CoA (R00238, EC 2.3.1.9). Catalysed by acetyl-CoA C-acetyltransferase: ACAT1 (120298523), 120314791, 120314792, 120314808.
2. Acetoacetyl-CoA + Acetyl-CoA => (S)-3-Hydroxy-3-methylglutaryl-CoA. (S)-3-Hydroxy-3-methylglutaryl-CoA + CoA <=> Acetyl-CoA + H2O + Acetoacetyl-CoA (R01978, EC 2.3.3.10). Catalysed by hydroxymethylglutaryl-CoA synthase: HMGCS2 (120300207), HMGCS1 (120318574).
3. (S)-3-Hydroxy-3-methylglutaryl-CoA => Acetoacetate + Acetyl-CoA. (S)-3-Hydroxy-3-methylglutaryl-CoA <=> Acetyl-CoA + Acetoacetate (R01360, EC 4.1.3.4). Catalysed by hydroxymethylglutaryl-CoA lyase: HMGCLL1 (120297570), HMGCL (120316909).
4. Acetoacetate <=> (R)-3-Hydroxybutanoate. (R)-3-Hydroxybutanoate + NAD+ <=> Acetoacetate + NADH + H+ (R01361, EC 1.1.1.30). Catalysed by 3-hydroxybutyrate dehydrogenase: 120307168, BDH1 (120307169).
5. From the product of step 3: Acetoacetate => Acetone. Reaction R01366. No gene is listed for this step.

[Further reactions]
* Acetoacetate <=> Acetoacetyl-CoA. Succinyl-CoA + Acetoacetate <=> Succinate + Acetoacetyl-CoA (R00410, EC 2.8.3.5). Catalysed by 3-oxoacid CoA-transferase: OXCT1 (120302847).
* Acetoacetate => Acetoacetyl-CoA. ATP + Acetoacetate + CoA <=> AMP + Diphosphate + Acetoacetyl-CoA (R01357, EC 6.2.1.16). Catalysed by acetoacetyl-CoA synthetase: AACS (120314329).
* Butanoyl-CoA => Crotonoyl-CoA. Butanoyl-CoA + FAD <=> FADH2 + Crotonoyl-CoA (R01175, EC 1.3.8.1). Catalysed by butyryl-CoA dehydrogenase: ACADS (120297914).
* Butanoic acid => Butanoyl-CoA. ATP + Butanoic acid + CoA <=> AMP + Diphosphate + Butanoyl-CoA (R01176, EC 6.2.1.2). Catalysed by medium-chain acyl-CoA synthetase: 120315684, 120315686, 120315687, 120315689, 120315759.
* Crotonoyl-CoA <=> (S)-3-Hydroxybutanoyl-CoA. (S)-3-Hydroxybutanoyl-CoA <=> Crotonoyl-CoA + H2O (R03026, EC 4.2.1.17). Catalysed by enoyl-CoA hydratase: ECHS1 (120312331); enoyl-CoA hydratase / 3-hydroxyacyl-CoA dehydrogenase / 3,2-trans-enoyl-CoA isomerase: EHHADH (120313906); enoyl-CoA hydratase / long-chain 3-hydroxyacyl-CoA dehydrogenase: HADHA (120309141).
* (S)-3-Hydroxybutanoyl-CoA <=> Acetoacetyl-CoA. (S)-3-Hydroxybutanoyl-CoA + NAD+ <=> Acetoacetyl-CoA + NADH + H+ (R01975, EC 1.1.1.35). Catalysed by 3-hydroxyacyl-CoA dehydrogenase: HADH (120308251); enoyl-CoA hydratase / 3-hydroxyacyl-CoA dehydrogenase / 3,2-trans-enoyl-CoA isomerase: EHHADH.
* 2-Oxoglutarate => 2-Hydroxyglutarate. 2-Hydroxyglutarate + FAD <=> 2-Oxoglutarate + FADH2 (R03534, EC 1.1.99.2). Catalysed by 2-hydroxyglutarate dehydrogenase: L2HGDH (120301818).

[Modules complete in this genome]
* GABA (gamma-Aminobutyrate) shunt (M00027)
